KBase model GCF_000019485.1: Pentose phosphate pathway
Organism: Picosynechococcus sp. PCC 7002
10 reactions and 11 genes.
The model file names no subsystems; reactions are grouped by the subsystem or pathway that their identifiers have in BiGG, VMH, KEGG or MetaCyc, so a group may be only a fragment of its pathway.

- 2-Keto-3-deoxy-6-phosphogluconate ⇌ Pyruvate + Glyceraldehyde3-phosphate in the cytosol. 2-dehydro-3-deoxy-D-gluconate-6-phosphate D-glyceraldehyde-3-phosphate-lyase (EC 4.1.2.-, 4.1.2.14), encoded by SYNPCC7002_RS00645. KEGG R05605.
- Glyceraldehyde3-phosphate + Sedoheptulose7-phosphate ⇌ D-fructose-6-phosphate + D-Erythrose4-phosphate in the cytosol. sedoheptulose-7-phosphate:D-glyceraldehyde-3-phosphate glyceronetransferase (EC 2.2.1.2), encoded by SYNPCC7002_RS12685 and SYNPCC7002_RS07310. KEGG R08575.
- deoxyribose-5-phosphate ⇌ Acetaldehyde + Glyceraldehyde3-phosphate in the cytosol. 2-deoxy-D-ribose-5-phosphate acetaldehyde-lyase (D-glyceraldehyde-3-phosphate-forming) (EC 4.1.2.4), encoded by SYNPCC7002_RS03775. KEGG R01066.
- Glyceraldehyde3-phosphate + Sedoheptulose7-phosphate ⇌ ribose-5-phosphate + D-Xylulose5-phosphate in the cytosol. Sedoheptulose-7-phosphate:D-glyceraldehyde-3-phosphate glycolaldehyde transferase (EC 2.2.1.1), encoded by SYNPCC7002_RS05095. KEGG R01641.
- ribose-5-phosphate ⇌ D-Ribulose5-phosphate in the cytosol. D-ribose-5-phosphate aldose-ketose-isomerase (EC 5.3.1.6), encoded by SYNPCC7002_RS06350. KEGG R01056.
- D-Ribulose5-phosphate ⇌ D-Xylulose5-phosphate in the cytosol. D-Ribulose-5-phosphate 3-epimerase (EC 5.1.3.1), encoded by SYNPCC7002_RS01595. KEGG R01529.
- ATP + ribose-5-phosphate ⇌ AMP + H+ + PRPP in the cytosol. ATP:D-ribose-5-phosphate diphosphotransferase (EC 2.7.6.1), encoded by SYNPCC7002_RS13480. KEGG R01049.
- NADP + beta-D-Glucose 6-phosphate ⇌ NADPH + H+ + 6-phospho-D-glucono-1-5-lactone in the cytosol. beta-D-Glucose-6-phosphate:NADP+ 1-oxoreductase (EC 1.1.1.49), encoded by SYNPCC7002_RS07305. KEGG R02736.
- H2O + 6-phospho-D-glucono-1-5-lactone → H+ + 6-Phospho-D-gluconate in the cytosol. 6-Phospho-D-glucono-1,5-lactone lactonohydrolase (EC 3.1.1.31), encoded by SYNPCC7002_RS04635. KEGG R02035.
- NADP + 6-Phospho-D-gluconate → NADPH + CO2 + D-Ribulose5-phosphate in the cytosol. 6-Phospho-D-gluconate:NADP+ 2-oxidoreductase (decarboxylating) (EC 1.1.1.351, 1.1.1.44), encoded by SYNPCC7002_RS01100. KEGG R01528.

Genes: SYNPCC7002_RS00645, SYNPCC7002_RS06350, SYNPCC7002_RS01595, SYNPCC7002_RS04635, SYNPCC7002_RS12685, SYNPCC7002_RS07310, SYNPCC7002_RS03775, SYNPCC7002_RS13480, SYNPCC7002_RS01100, SYNPCC7002_RS05095, SYNPCC7002_RS07305